4-aminobutanoate degradation in Cocos nucifera

Class: Amino-acid degradation. Proteins placed by automatic annotation (unreviewed entries).

Member: succinate-semialdehyde dehydrogenase (NAD(+)) (EC 1.2.1.24); succinate-semialdehyde dehydrogenase [NAD(P)(+)] (EC 1.2.1.16). Genes: COCNU_01G003140 (A0A8K0MUF2)
  succinate semialdehyde + NAD(+) + H2O = succinate + NADH + 2 H(+) [RHEA:13217]
